MapMan bin: Cellular respiration > oxidative phosphorylation > cytochrome c oxidase complex > core components > component COX5b
Species: Setaria viridis
Database: MapMan bin assignment (PLAZA 5.0)
Identifier: 2.4.5.1.4
Parent bin: Cellular respiration > oxidative phosphorylation > cytochrome c oxidase complex > core components

Genes assigned to this bin (4):
- LOC117850589 (putative cytochrome c oxidase subunit 5b-like)
- LOC117851341 (putative cytochrome c oxidase subunit 5b-like)
- LOC117857938 (putative cytochrome c oxidase subunit 5b-like)
- Sevir.3G142400
